# Sesquiterpenoid and triterpenoid biosynthesis - Burkholderia savannae
KEGG pathway bsav00909
Organism: Burkholderia savannae (Prokaryotes > Bacteria > Betaproteobacteria > Burkholderia)
Genes are placed on KEGG's reference pathway by orthology. The organism may not use every step.
Class: Metabolism > Metabolism of terpenoids and polyketides

## Reactions
trans,trans-Farnesyl diphosphate => Presqualene diphosphate. 2 trans,trans-Farnesyl diphosphate <=> Diphosphate + Presqualene diphosphate (R00702, EC 2.5.1.21). Catalysed by farnesyl-diphosphate farnesyltransferase: WS86_19945.
Presqualene diphosphate => Squalene. Presqualene diphosphate + NADPH + H+ <=> Diphosphate + Squalene + NADP+ (R02872, EC 2.5.1.21). Catalysed by farnesyl-diphosphate farnesyltransferase: WS86_19945.
Squalene <=> Diploptene (R07322, EC 5.4.99.17). Catalysed by squalene-hopene/tetraprenyl-beta-curcumene cyclase: WS86_18650.
Squalene => Diplopterol. Squalene + H2O <=> Diplopterol (R07323, EC 4.2.1.129). Catalysed by squalene-hopene/tetraprenyl-beta-curcumene cyclase: WS86_18650.
